Pathway: Galactose metabolism - Halobacteriovorax sp. BALOs_7
KEGG pathway hax00052
Organism: Halobacteriovorax sp. BALOs_7 (Prokaryotes > Bacteria > Bdellovibrionota > Halobacteriovorax)
Projected from a reference pathway through KEGG orthologs, so not all of it need apply to this organism.
Class: Metabolism > Carbohydrate metabolism

[Reactions]
  UDP-alpha-D-galactose <=> UDP-glucose. UDP-glucose <=> UDP-alpha-D-galactose (R00291, EC 5.1.3.2). Catalysed by UDP-glucose 4-epimerase: galE (BALOs_0365), BALOs_1232.
  D-Tagatose 6-phosphate <=> D-Tagatose 1,6-bisphosphate. D-Tagatose 6-phosphate + ATP <=> D-Tagatose 1,6-bisphosphate + ADP (R03236, EC 2.7.1.11). Catalysed by 6-phosphofructokinase 1: pfkA (BALOs_2701).
  D-Tagatose 6-phosphate <=> D-Tagatose 1,6-bisphosphate. CTP + D-Tagatose 6-phosphate <=> CDP + D-Tagatose 1,6-bisphosphate (R03237, EC 2.7.1.11). Catalysed by 6-phosphofructokinase 1: pfkA.
  D-Tagatose 6-phosphate <=> D-Tagatose 1,6-bisphosphate. UTP + D-Tagatose 6-phosphate <=> UDP + D-Tagatose 1,6-bisphosphate (R03238, EC 2.7.1.11). Catalysed by 6-phosphofructokinase 1: pfkA.
  D-Tagatose 6-phosphate <=> D-Tagatose 1,6-bisphosphate. ITP + D-Tagatose 6-phosphate <=> IDP + D-Tagatose 1,6-bisphosphate (R03239, EC 2.7.1.11). Catalysed by 6-phosphofructokinase 1: pfkA.
  D-Glucose 1-phosphate <=> alpha-D-Glucose 6-phosphate (R00959, EC 5.4.2.2). Catalysed by phosphoglucomutase: pgm (BALOs_1105).
